# Methane metabolism - Nitrospira moscoviensis
KEGG pathway nmv00680
Organism: Nitrospira moscoviensis (Prokaryotes > Bacteria > Nitrospirota > Nitrospira)
Projected from a reference pathway through KEGG orthologs, so not all of it need apply to this organism.
Class: Metabolism > Energy metabolism

Methane is metabolized principally by methanotrophs and methanogens in the global carbon cycle. Methanotrophs consume methane as the only source of carbon, while methanogens produce methane as a metabolic byproduct. Methylotrophs, which are microorganisms that can obtain energy for growth by oxidizing one-carbon compounds, such as methanol and methane, are situated between methanotrophs and methanogens. Methanogens can obtain energy for growth by converting a limited number of substrates to methane under anaerobic conditions. Three types of methanogenic pathways are known: CO2 to methane, methanol to methane, and acetate to methane. Methanogens use 2-mercaptoethanesulfonate (CoM; coenzyme M) as the terminal methyl carrier in methanogenesis and have four enzymes for CoM biosynthesis. Coenzyme B-Coenzyme M heterodisulfide reductase (Hdr), requiring for the final reaction steps of methanogenic pathway, is divided into two types: cytoplasmic HdrABC in most methanogens and membrane-bound HdrED in Methanosarcina species. In methanotrophs and methyltrophs methane is oxidized to form formaldehyde, which is at the diverging point for further oxidation to CO2 for energy source and assimilation for biosynthesis. There are three pathways that convert formaldehyde to C2 or C3 compounds: serine pathway, ribulose monophosphate pathway, and xylulose monophosphate pathway. The first two pathways are found in prokaryotes and the third is found in yeast. As a special case of methylotrophs, various amines can be used as carbon sources in trimethylamine metabolism.

Formaldehyde assimilation, serine pathway (module M00346, partly present):
Step 1: Glycine => L-Serine. 5,10-Methylenetetrahydrofolate + Glycine + H2O <=> Tetrahydrofolate + L-Serine (R00945, EC 2.1.2.1). Catalysed by glycine hydroxymethyltransferase: glyA (NITMOv2_0125).
Step 2: L-Serine => Hydroxypyruvate. L-Serine + Glyoxylate <=> Hydroxypyruvate + Glycine (R00588, EC 2.6.1.45). Catalysed by alanine-glyoxylate transaminase / serine-glyoxylate transaminase / serine-pyruvate transaminase: pucG (NITMOv2_1039).
Step 3: Hydroxypyruvate => D-Glycerate. Reaction R01388. No gene is listed for this step.
Step 4: D-Glycerate => 2-Phospho-D-glycerate. D-Glycerate + ATP <=> 2-Phospho-D-glycerate + ADP (R08572, EC 2.7.1.165). Catalysed by glycerate 2-kinase: gck (NITMOv2_0413).
Step 5: 2-Phospho-D-glycerate <=> Phosphoenolpyruvate. 2-Phospho-D-glycerate <=> Phosphoenolpyruvate + H2O (R00658, EC 4.2.1.11). Catalysed by enolase 1/2/3: eno (NITMOv2_3428).
Step 6: Phosphoenolpyruvate => Oxaloacetate. Reaction R00345. No gene is listed for this step.
Step 7: Oxaloacetate => (S)-Malate. (S)-Malate + NAD+ <=> Oxaloacetate + NADH + H+ (R00342, EC 1.1.1.37). Catalysed by malate dehydrogenase: mdh (NITMOv2_4066).
Step 8: (S)-Malate => L-Malyl-CoA. Reaction R01256. No gene is listed for this step.
Step 9: L-Malyl-CoA => Glyoxylate. Reaction R00473. No gene is listed for this step.
Step 10: Glyoxylate => Glycine. Reaction R00588 (pucG), as in step 2 of module M00346.

Serine biosynthesis, glycerate-3P => serine (module M00020, partly present):
Step 1: 3-Phospho-D-glycerate => 3-Phosphonooxypyruvate. 3-Phospho-D-glycerate + NAD+ <=> 3-Phosphonooxypyruvate + NADH + H+ (R01513, EC 1.1.1.95). Catalysed by D-3-phosphoglycerate dehydrogenase / 2-oxoglutarate reductase: serA (NITMOv2_3776).
Step 2: 3-Phosphonooxypyruvate => O-Phospho-L-serine. Reaction R04173. No gene is listed for this step.
Step 3: O-Phospho-L-serine => L-Serine. O-Phospho-L-serine + H2O <=> L-Serine + Orthophosphate (R00582, EC 3.1.3.3). Catalysed by phosphoserine / homoserine phosphotransferase: thrH (NITMOv2_4418).

Further reactions:
  Acetate <=> Acetyl phosphate. ATP + Acetate <=> ADP + Acetyl phosphate (R00315, EC 2.7.2.1). Catalysed by acetate kinase: ackA (NITMOv2_2537).
  Acetate <=> Acetyl-CoA. ATP + Acetate + CoA <=> AMP + Diphosphate + Acetyl-CoA (R00235, EC 6.2.1.1). Catalysed by acetyl-CoA synthetase: acsA (NITMOv2_3181).
  (2R)-3-Sulfolactate => 3-Sulfopyruvate. (2R)-3-Sulfolactate + NAD+ <=> 3-Sulfopyruvate + NADH + H+ (R07136, EC 1.1.1.37). Catalysed by malate dehydrogenase: mdh.
  3-Sulfopyruvate => Sulfoacetaldehyde. 3-Sulfopyruvate <=> Sulfoacetaldehyde + CO2 (R05774, EC 4.1.1.79). Catalysed by sulfopyruvate decarboxylase subunit alpha: comD (NITMOv2_0601); sulfopyruvate decarboxylase subunit beta: comE (NITMOv2_0602).
  Glycerone phosphate <=> D-Fructose 1,6-bisphosphate. D-Fructose 1,6-bisphosphate <=> Glycerone phosphate + D-Glyceraldehyde 3-phosphate (R01068, EC 4.1.2.13). Catalysed by fructose-bisphosphate aldolase, class I: fbaB (NITMOv2_3473).
  D-Fructose 1,6-bisphosphate => D-Fructose 6-phosphate. D-Fructose 1,6-bisphosphate + H2O <=> D-Fructose 6-phosphate + Orthophosphate (R00762, EC 3.1.3.11). Catalysed by fructose-1,6-bisphosphatase I: fbp (NITMOv2_3474).
  D-Fructose 6-phosphate => D-Fructose 1,6-bisphosphate. ATP + D-Fructose 6-phosphate <=> ADP + D-Fructose 1,6-bisphosphate (R00756, EC 2.7.1.11). Catalysed by 6-phosphofructokinase 1: NITMOv2_1057; ATP-dependent phosphofructokinase / diphosphate-dependent phosphofructokinase: NITMOv2_3820.
  L-Serine => 5,10-Methylenetetrahydromethanopterin. L-Serine + 5,6,7,8-Tetrahydromethanopterin <=> 5,10-Methylenetetrahydromethanopterin + Glycine + H2O (R09099, EC 2.1.2.1). Catalysed by glycine hydroxymethyltransferase: glyA.
  2-Phospho-D-glycerate <=> 3-Phospho-D-glycerate (R01518, EC 5.4.2.11, 5.4.2.12). Catalysed by 2,3-bisphosphoglycerate-dependent phosphoglycerate mutase: gpmA (NITMOv2_0395); 2,3-bisphosphoglycerate-independent phosphoglycerate mutase: apgM (NITMOv2_4466).
  Formate => CO2. Formate + NAD+ <=> H+ + CO2 + NADH (R00519, EC 1.17.1.9). Catalysed by formate dehydrogenase major subunit: fdsA (NITMOv2_3822); formate dehydrogenase iron-sulfur subunit: fdsB (NITMOv2_3823).
  Acetyl-CoA => Pyruvate. 2 Reduced ferredoxin + Acetyl-CoA + CO2 + 2 H+ <=> 2 Oxidized ferredoxin + Pyruvate + CoA (R01196, EC 1.2.7.1). Catalysed by pyruvate ferredoxin oxidoreductase alpha subunit: forA (NITMOv2_0682), porA (NITMOv2_0814); pyruvate ferredoxin oxidoreductase beta subunit: forB (NITMOv2_0678), porB (NITMOv2_0813), forB (NITMOv2_1906); pyruvate ferredoxin oxidoreductase delta subunit: porE (NITMOv2_0811); pyruvate ferredoxin oxidoreductase gamma subunit: forC (NITMOv2_0679), porC (NITMOv2_0812).

Compounds on the reference map, across all species:
CO2; Pyruvate; Acetyl-CoA; Acetate; Oxaloacetate; Glycine; Glyoxylate; Formate; L-Serine; Formaldehyde; Phosphoenolpyruvate; L-Tyrosine; D-Fructose 6-phosphate; Tetrahydrofolate; Glycerone phosphate; D-Glyceraldehyde 3-phosphate; Methanol; 5,10-Methylenetetrahydrofolate; (S)-Malate; Hydroxypyruvate; Glycerone; 3-Phospho-D-glycerate; D-Ribulose 5-phosphate; Methylamine; Acetyl phosphate; D-Xylulose 5-phosphate; CO; D-Glycerate; 2-Oxoadipate; D-Fructose 1,6-bisphosphate; Tyramine; Dimethylamine; Trimethylamine; Sulfoacetaldehyde; 2-Phospho-D-glycerate; Methanofuran; Coenzyme F420; Formylmethanofuran; O-Phospho-L-serine; S-Formylglutathione; N-Methyl-L-glutamate; Reduced coenzyme F420; Trimethylamine N-oxide; 5,6,7,8-Tetrahydromethanopterin; 5-Formyl-5,6,7,8-tetrahydromethanopterin; Methane; 3-Phosphonooxypyruvate; Coenzyme M; 2-(Methylthio)ethanesulfonate; 5,10-Methenyltetrahydromethanopterin; L-Malyl-CoA; 5,10-Methylenetetrahydromethanopterin; 5-Methyl-5,6,7,8-tetrahydromethanopterin; Coenzyme B; 5-Amino-6-(1-D-ribitylamino)uracil; Coenzyme M 7-mercaptoheptanoylthreonine-phosphate heterodisulfide; 3-Sulfopyruvate; D-arabino-Hex-3-ulose 6-phosphate; (2R)-O-Phospho-3-sulfolactate; (2R)-3-Sulfolactate; S-(Hydroxymethyl)glutathione; (R)-(Homo)2-citrate; 2-Oxopimelate; 2-Oxosuberate; 7-Oxoheptanoic acid; 7-Mercaptoheptanoic acid; 7-Mercaptoheptanoylthreonine; (-)-threo-Iso(homo)2-citrate; (R)-(Homo)3-citrate; (-)-threo-Iso(homo)3-citrate; 5-Methyl-H4SPT; Tetrahydrosarcinapterin; Coenzyme F420-3; Coenzyme F420-1; Coenzyme F420-0; 7,8-Didemethyl-8-hydroxy-5-deazariboflavin; (2S)-Lactyl-2-diphospho-5'-guanosine; (2S)-2-Phospholactate; cis-(Homo)2-aconitate; cis-(Homo)3-aconitate; gamma-Glutamyltyramine; (5-Formylfuran-3-yl)methyl phosphate; [5-(Aminomethyl)furan-3-yl]methyl phosphate; [5-(Aminomethyl)furan-3-yl]methyl diphosphate; (4-{4-[2-(gamma-L-Glutamylamino)ethyl]phenoxymethyl}furan-2-yl)methanamine; 5-Amino-5-(4-hydroxybenzyl)-6-(D-ribitylimino)-5,6-dihydrouracil; Dehydro coenzyme F420-0; Enolpyruvoyl-2-diphospho-5'-guanosine

Related pathways:
  Glycolysis / Gluconeogenesis; Pentose phosphate pathway; Glycine, serine and threonine metabolism; Lysine biosynthesis; Glyoxylate and dicarboxylate metabolism; Other carbon fixation pathways; Riboflavin metabolism; Folate biosynthesis; Nitrogen metabolism; Sulfur metabolism
